D-ribose degradation in Pontibacillus chungwhensis BH030062

Class: Carbohydrate metabolism. Proteins placed by automatic annotation (unreviewed entries).

Sub-pathway: D-ribose 5-phosphate from beta-D-ribopyranose
Step 1 of 2: D-ribose pyranase (EC 5.4.99.62). Genes: rbsD (N780_06020, A0A0A2UU19)
  beta-D-ribopyranose = beta-D-ribofuranose [RHEA:25432]
Step 2 of 2: ribokinase (EC 2.7.1.15). Genes: rbsK (N780_06015, A0A0A2UPN0)
  D-ribose + ATP = D-ribose 5-phosphate + ADP + H(+) [RHEA:13697]
